2-deoxy-D-ribose 1-phosphate degradation in Chengkuizengella marina

Class: Carbohydrate degradation. Proteins placed by automatic annotation (unreviewed entries).

Sub-pathway: D-glyceraldehyde 3-phosphate and acetaldehyde from 2-deoxy-alpha-D-ribose 1-phosphate
Step 2 of 2: deoxyribose-phosphate aldolase (EC 4.1.2.4). Genes: deoC (ERL59_06060, A0A6N9Q0R1), deoC (ERL59_10910, A0A6N9Q3T7)
  2-deoxy-D-ribose 5-phosphate = D-glyceraldehyde 3-phosphate + acetaldehyde [RHEA:12821]
